A KEGG organism pathway
Organism: Allochromatium tepidum (Prokaryotes > Bacteria > other Gammaproteobacteria > Allochromatium)
Genes are placed on KEGG's reference pathway by orthology. The organism may not use every step.

Interactions and regulation (reference wiring, genes placed by orthology):
* Orthophosphate is linked to phoR (relation type not given).
* phoR activates phoB_2 and phoB_1 by phosphorylation.
* Nitrate/Nitrite is linked to Atep_08270 [narX] (relation type not given).
* Atep_08270 [narX] activates Atep_08280 [narL] by phosphorylation.
* glnD activates glnB.
* glnB activates ntrB.
* ntrB activates ntrC by phosphorylation.
* ntrC induces expression of glnA.
* Nitrogen is linked to ntrB and Atep_12220 [ntrY] (relation type not given).
* Atep_12220 [ntrY] activates ntrX by phosphorylation.
* Atep_11340 [atoC] induces expression of phbA.
* The complex of pilR + rpoN induces expression of Atep_01280 [pilA].
* The complex of Atep_00800 [pilJ] + Atep_00790 [chpA] + pilI activates pilG and Atep_00820 [pilH] by phosphorylation.
* The complex of Atep_11990 [cheA]/Atep_16150 [cheA]/Atep_28830 [cheA] + aer-2 group (aer-2, tsr, mcp, Atep_00700 [mcp], Atep_05000 [mcp], Atep_08330 [mcp], Atep_08570 [mcp], Atep_11190 [mcp], Atep_16180 [mcp], Atep_16750 [mcp], Atep_16810 [mcp], Atep_27490 [mcp], Atep_29390 [mcp]) + cheW-2_1/Atep_16120 [cheW]/cheW-2_2 activates cheY-1 group (cheY-1, cheY, Atep_06190 [cheY], Atep_11980 [cheY]), cheB1_1 group (cheB1_1, cheB, cheB1_2, Atep_07830 [cheBR], Atep_26360 [cheBR]) and cheV by phosphorylation.
* cheB1_1 group inhibits aer-2 group by demethylation.
* cheR_1 group (cheR_1, cheR_2, Atep_16160 [cheR], Atep_07830 [cheBR], Atep_26360 [cheBR]) activates aer-2 group by methylation.
* Atep_05980 [hsbR] inhibits Atep_12050 [hsbA] by phosphorylation.
* Atep_12050 [hsbA] inhibits Atep_23360 [flgM].
* Atep_23360 [flgM] inhibits fliA.

Genes:
* phoR (Atep_15880): PAS domain-containing sensor histidine kinase [K07636; EC 2.7.13.3]
* phoB_2 (Atep_15890): phosphate regulon transcriptional regulatory protein PhoB [K07657]
* phoB_1 (Atep_04490): response regulator [K07658]
* Atep_06650: phosphate ABC transporter substrate-binding protein [K02040]
* Atep_11180: phosphate ABC transporter substrate-binding protein [K02040]
* Atep_12800: hypothetical protein [K04771; EC 3.4.21.107]
* mucD (Atep_19250): serine protease MucD [K04771; EC 3.4.21.107]
* Atep_28100: serine protease [K04771; EC 3.4.21.107]
* Atep_21220: hypothetical protein [K02406]
* fliA (Atep_28860): RNA polymerase sigma factor FliA [K02405]
* Atep_25750: flagellar motor protein PomA [K02556]
* motC (Atep_28810): flagellar motor protein [K02556]
* motA (Atep_29080): flagellar motor protein MotA [K02556]
* dnaA (Atep_00010): chromosomal replication initiator protein DnaA [K02313]
* mprF (Atep_24850): phosphatidylglycerol lysyltransferase [K14205; EC 2.3.2.3]
* Atep_12450: hypothetical protein [K08083]
* Atep_08270: hypothetical protein [K07673; EC 2.7.13.3]
* Atep_08280: DNA-binding response regulator [K07684]
* csrA (Atep_17870): carbon storage regulator [K03563]
* glnD (Atep_22540): bifunctional uridylyltransferase/uridylyl-removing enzyme [K00990; EC 2.7.7.59]
* glnB (Atep_05080): nitrogen regulatory protein P-II [K04751]
* ntrB (Atep_26490): PAS domain-containing sensor histidine kinase [K07708; EC 2.7.13.3]
* ntrC (Atep_26500): sigma-54-dependent Fis family transcriptional regulator [K07712]
* glnA (Atep_26470): glutamine synthetase [K01915; EC 6.3.1.2]
* Atep_12220: two-component sensor histidine kinase [K13598; EC 2.7.13.3]
* ntrX (Atep_12210): sigma-54-dependent Fis family transcriptional regulator [K13599]
* Atep_11340: sigma-54-dependent Fis family transcriptional regulator [K07714]
* phbA (Atep_02370): acetyl-CoA acetyltransferase [K00626; EC 2.3.1.9]
* pilR (Atep_14660): type 4 fimbriae expression regulatory protein PilR [K02667]
* rpoN (Atep_26040): RNA polymerase sigma-54 factor [K03092]
* Atep_01280: hypothetical protein [K02650]
* mbhS2 (Atep_22500): hydrogenase small subunit [K06282; EC 1.12.99.6]
* Atep_22470: hydrogenase 2 large subunit [K06281; EC 1.12.99.6]
* cheR_1 (Atep_12010): chemotaxis protein methyltransferase [K00575; EC 2.1.1.80]
* Atep_16160: hypothetical protein [K00575; EC 2.1.1.80]
* cheR_2 (Atep_23330): chemotaxis protein CheR [K00575; EC 2.1.1.80]
* Atep_07830: chemotaxis protein CheR [K13924; EC 2.1.1.80, 3.1.1.61]
* Atep_26360: hypothetical protein [K13924; EC 2.1.1.80, 3.1.1.61]
* Atep_00700: hypothetical protein [K03406]
* Atep_05000: methyl-accepting chemotaxis protein [K03406]
* tsr (Atep_05970): chemotaxis protein [K03406]
* Atep_08330: methyl-accepting chemotaxis protein [K03406]
* Atep_08570: methyl-accepting chemotaxis protein [K03406]
* Atep_11190: hypothetical protein [K03406]
* mcp (Atep_12030): chemotaxis protein [K03406]
* Atep_16180: methyl-accepting chemotaxis protein [K03406]
* Atep_16750: hypothetical protein [K03406]
* Atep_16810: hypothetical protein [K03406]
* Atep_27490: hypothetical protein [K03406]
* Atep_29390: hypothetical protein [K03406]
* aer-2 (Atep_10300): aerotaxis receptor [K03776]
* cheW-2_1 (Atep_12000): chemotaxis protein CheW [K03408]
* Atep_16120: hypothetical protein [K03408]
* cheW-2_2 (Atep_28790): chemotaxis protein CheW [K03408]
* Atep_11990: hypothetical protein [K03407; EC 2.7.13.3]
* Atep_16150: hybrid sensor histidine kinase/response regulator [K03407; EC 2.7.13.3]
* Atep_28830: hypothetical protein [K03407; EC 2.7.13.3]
* Atep_06190: hypothetical protein [K03413]
* Atep_11980: transcriptional regulator [K03413]
* cheY-1 (Atep_16760): response regulator [K03413]
* cheY (Atep_28850): response regulator [K03413]
* cheB1_1 (Atep_12040): chemotaxis response regulator protein-glutamate methylesterase of group 1 operon [K03412; EC 3.1.1.61, 3.5.1.44]
* cheB (Atep_16170): chemotaxis response regulator protein-glutamate methylesterase [K03412; EC 3.1.1.61, 3.5.1.44]
* cheB1_2 (Atep_28820): chemotaxis response regulator protein-glutamate methylesterase of group 1 operon [K03412; EC 3.1.1.61, 3.5.1.44]
* cheV (Atep_23340): chemotaxis protein CheW [K03415]
* Atep_00800: chemotaxis protein [K02660]
* pilI (Atep_00810): pilus biogenesis protein [K02659]
* Atep_00790: hypothetical protein [K06596]
* pilG (Atep_00830): protein PilG [K02657]
* Atep_00820: hypothetical protein [K02658]
* Atep_22770: hypothetical protein [K11523]
* Atep_22230: hypothetical protein [K11354; EC 2.7.13.3]
* smoM (Atep_07860): ABC transporter substrate-binding protein [K11688]
* Atep_12380: C4-dicarboxylate ABC transporter substrate-binding protein [K11689]
* Atep_12370: C4-dicarboxylate ABC transporter [K11690]
* fleQ (Atep_29050): sigma-54-dependent Fis family transcriptional regulator [K10941]
* vfr (Atep_03440): cyclic AMP receptor-like protein [K10914]
* Atep_25050: photosynthetic reaction center subunit M [K08929]
* Atep_25060: reaction center protein L chain [K08928]
* Atep_25000: hypothetical protein [K08926]
* Atep_25020: hypothetical protein [K08926]
* Atep_25070: light-harvesting protein B-870 alpha chain [K08926]
* Atep_25010: hypothetical protein [K08927]
* Atep_25030: hypothetical protein [K08927]
* Atep_25080: hypothetical protein [K08927]
* Atep_25300: hypothetical protein [K08927]
* Atep_25320: hypothetical protein [K08927]
* Atep_25340: hypothetical protein [K08927]
* Atep_25360: hypothetical protein [K08927]
* Atep_28450: hypothetical protein [K08927]
* Atep_05790: photosynthetic reaction center subunit H [K13991]
* petA (Atep_02440): ubiquinol-cytochrome c reductase iron-sulfur subunit [K00411; EC 7.1.1.8]
* Atep_02450: cytochrome b [K00412]
* petC (Atep_02460): cytochrome c [K00413]
* ccoN (Atep_04920): cytochrome c oxidase, cbb3-type subunit I [K00404; EC 7.1.1.9]
* ccoO2 (Atep_04930): cbb3-type cytochrome c oxidase subunit II [K00405]
* Atep_04950: Cbb3-type cytochrome c oxidase subunit [K00406]
* cydA (Atep_06290): cytochrome bd oxidase subunit I [K00425; EC 7.1.1.7]
* Atep_06280: cytochrome bd oxidase subunit II [K00426; EC 7.1.1.7]
* ybgT (Atep_06270): cyd operon protein YbgT [K00424; EC 7.1.1.7]
* Atep_17670: hypothetical protein [K12340]
* ptpA (Atep_04420): phosphotyrosine protein phosphatase [K25307; EC 3.1.3.48]
* Atep_05980: hypothetical protein [K20977]
* Atep_12050: STAS domain-containing protein [K20978]
* Atep_23360: flagellar biosynthesis protein FlgM [K02398]

The pathway described above: Two-component system - Allochromatium tepidum
KEGG pathway atep02020
Class: Environmental Information Processing > Signal transduction

Two-component signal transduction systems enable bacteria to sense, respond, and adapt to changes in their environment or in their intracellular state. Each two-component system consists of a sensor protein-histidine kinase (HK) and a response regulator (RR). In the prototypical two-component pathway, the sensor HK phosphorylates its own conserved His residue in response to a signal(s) in the environment. Subsequently, the phosphoryl group of HK is transferred onto a specific Asp residue on the RR. The activated RR can then effect changes in cellular physiology, often by regulating gene expression. Two-component pathways thus often enable cells to sense and respond to stimuli by inducing changes in transcription.
